Glycerophospholipid metabolism in Bifidobacterium longum ERR2230133
Subsystem of AGORA2 Bifidobacterium longum ERR2230133, a genome-scale metabolic model of Bifidobacterium longum ERR2230133, version 2.01. It holds 110 reactions and 8 genes.

1. myristoyl-1-acylglycerol-3-phosphate O-acyltransferase (ACOAAGPAT140), EC 2.3.1.51
   1-tetradecanoyl-sn-glycerol 3-phosphate + Tetradecanoyl-CoA (n-C14:0CoA) => Coenzyme A + 1,2-ditetradecanoyl-sn-glycerol 3-phosphate  (cytosol)
   Genes: ERR2230133.contigs.RAST.CDS.857 or ERR2230133.contigs.RAST.CDS.1523
   MetaNetX MNXR94333

2. CDP-diacylglycerol synthetase (n-C14:0) (DASYN140), EC 2.7.7.41
   CTP + proton + 1,2-ditetradecanoyl-sn-glycerol 3-phosphate => CDP-1,2-ditetradecanoylglycerol + Diphosphate  (cytosol)
   Genes: ERR2230133.contigs.RAST.CDS.83
   MetaNetX MNXR82152

3. Phosphatidylglycerol synthase (n-C14:0) (PGSA140), EC 2.7.8.5
   CDP-1,2-ditetradecanoylglycerol + Glycerol 3-phosphate => CMP + proton + Phosphatidylglycerophosphate (ditetradecanoyl, n-C14:0)  (cytosol)
   Genes: ERR2230133.contigs.RAST.CDS.872 or ERR2230133.contigs.RAST.CDS.439
   MetaNetX MNXR69693

4. palmitoyl-1-acylglycerol-3-phosphate O-acyltransferase (ACOAAGPAT160), EC 2.3.1.51
   1-hexadecanoyl-sn-glycerol 3-phosphate + Palmitoyl-CoA (n-C16:0CoA) => Coenzyme A + 1,2-dihexadecanoyl-sn-glycerol 3-phosphate  (cytosol)
   Genes: ERR2230133.contigs.RAST.CDS.1523 or ERR2230133.contigs.RAST.CDS.857
   MetaNetX MNXR94332

5. CDP-diacylglycerol synthetase (n-C16:0) (DASYN160), EC 2.7.7.41
   CTP + proton + 1,2-dihexadecanoyl-sn-glycerol 3-phosphate => CDP-1,2-dihexadecanoylglycerol + Diphosphate  (cytosol)
   Genes: ERR2230133.contigs.RAST.CDS.83
   MetaNetX MNXR82153

6. Phosphatidylglycerol synthase (n-C16:0) (PGSA160), EC 2.7.8.5
   CDP-1,2-dihexadecanoylglycerol + Glycerol 3-phosphate => CMP + proton + Phosphatidylglycerophosphate (dihexadecanoyl, n-C16:0)  (cytosol)
   Genes: ERR2230133.contigs.RAST.CDS.439 or ERR2230133.contigs.RAST.CDS.872
   MetaNetX MNXR69695

7. anteisopentadecanoyl-1-acylglycerol-3-phosphate O-acyltransferase (ACOAAGPATAI15), EC 2.3.1.51
   1-anteisopentadecanoyl-sn-glycerol 3-phosphate (12-methyl-tetradecanoyl, anteiso-C15) + fa4coa,Anteiso-C15:0 CoA Anteisopentadecanoyl-CoA => Coenzyme A + proton + 1,2-dianteisopentadecanoyl-sn-glycerol 3-phosphate (12-methyl-tetradecanoyl, anteiso-C15)  (cytosol)
   Genes: ERR2230133.contigs.RAST.CDS.857 or ERR2230133.contigs.RAST.CDS.1523
   MetaNetX MNXR28675

8. anteisopentadecanoyl-phosphatidate cytidylyltransferase (DASYNAI15), EC 2.7.7.41
   CTP + proton + 1,2-dianteisopentadecanoyl-sn-glycerol 3-phosphate (12-methyl-tetradecanoyl, anteiso-C15) => CDP-1,2-dianteisopentadecanoylglycerol (12-methyl-tetradecanoyl, anteiso-C15) + Diphosphate  (cytosol)
   Genes: ERR2230133.contigs.RAST.CDS.83
   MetaNetX MNXR80505

9. anteisopentadecanoyl-CDPdiacylglycerolsn-glycerol-3-phosphate 3-phosphatidyltransferase (PGSAAI15), EC 2.7.8.5
   CDP-1,2-dianteisopentadecanoylglycerol (12-methyl-tetradecanoyl, anteiso-C15) + Glycerol 3-phosphate => CMP + proton + Phosphatidylglycerophosphate (12-methyl-tetradecanoyl, anteiso-C15)  (cytosol)
   Genes: ERR2230133.contigs.RAST.CDS.872 or ERR2230133.contigs.RAST.CDS.439
   MetaNetX MNXR28720

10. isotetradecanoyl-1-acylglycerol-3-phosphate O-acyltransferase (ACOAAGPATI14), EC 2.3.1.51
   1-isotetradecanoyl-sn-glycerol 3-phosphate (12-methyl-tridecanoyl, iso-C14) + fa1coa,Iso-C14:0 CoA Isotetradecanoyl-CoA => Coenzyme A + proton + 1,2-diisotetradecanoyl-sn-glycerol 3-phosphate (12-methyl-tridecanoyl, iso-C14)  (cytosol)
   Genes: ERR2230133.contigs.RAST.CDS.857 or ERR2230133.contigs.RAST.CDS.1523
   MetaNetX MNXR28673

11. isotetradecanoyl-phosphatidate cytidylyltransferase (DASYNI14), EC 2.7.7.41
   CTP + proton + 1,2-diisotetradecanoyl-sn-glycerol 3-phosphate (12-methyl-tridecanoyl, iso-C14) => CDP-1,2-diisotetradecanoylglycerol (12-methyl-tridecanoyl, iso-C14) + Diphosphate  (cytosol)
   Genes: ERR2230133.contigs.RAST.CDS.83
   MetaNetX MNXR80503

12. isotetradecanoyl-CDPdiacylglycerolsn-glycerol-3-phosphate 3-phosphatidyltransferase (PGSAI14), EC 2.7.8.5
   CDP-1,2-diisotetradecanoylglycerol (12-methyl-tridecanoyl, iso-C14) + Glycerol 3-phosphate => CMP + proton + Phosphatidylglycerophosphate (12-methyltridecanoyl, iso-C14)  (cytosol)
   Genes: ERR2230133.contigs.RAST.CDS.439 or ERR2230133.contigs.RAST.CDS.872
   MetaNetX MNXR28718

13. isopentadecanoyl-1-acylglycerol-3-phosphate O-acyltransferase (ACOAAGPATI15), EC 2.3.1.51
   1-isopentadecanoyl-sn-glycerol 3-phosphate (13-methyl-tetradecanoyl, iso-C15) + fa3coa,Iso-C15:0 CoA Isopentadecanoyl-CoA => Coenzyme A + proton + 1,2-diisopentadecanoyl-sn-glycerol 3-phosphate (13-methyl-tetradecanoyl, iso-C15)  (cytosol)
   Genes: ERR2230133.contigs.RAST.CDS.857 or ERR2230133.contigs.RAST.CDS.1523
   MetaNetX MNXR28674

14. isopentadecanoyl-phosphatidate cytidylyltransferase (DASYNI15), EC 2.7.7.41
   CTP + proton + 1,2-diisopentadecanoyl-sn-glycerol 3-phosphate (13-methyl-tetradecanoyl, iso-C15) => CDP-1,2-diisopentadecanoylglycerol (13-methyl-tetradecanoyl, iso-C15) + Diphosphate  (cytosol)
   Genes: ERR2230133.contigs.RAST.CDS.83
   MetaNetX MNXR80504

15. isopentadecanoyl-CDPdiacylglycerolsn-glycerol-3-phosphate 3-phosphatidyltransferase (PGSAI15), EC 2.7.8.5
   CDP-1,2-diisopentadecanoylglycerol (13-methyl-tetradecanoyl, iso-C15) + Glycerol 3-phosphate => CMP + proton + Phosphatidylglycerophosphate (13-methyltetradecanoyl, iso-C15)  (cytosol)
   Genes: ERR2230133.contigs.RAST.CDS.872 or ERR2230133.contigs.RAST.CDS.439
   MetaNetX MNXR28719

16. isohexadecanoyl-1-acylglycerol-3-phosphate O-acyltransferase (ACOAAGPATI16), EC 2.3.1.51
   1-isohexadecanoyl-sn-glycerol 3-phosphate (14-methyl-pentadecanoyl, iso-C16) + fa6coa,Iso-C16:0 CoA Isohexadecanoyl-CoA => Coenzyme A + proton + 1,2-diisohexadecanoyl-sn-glycerol 3-phosphate (14-methyl-pentadecanoyl, iso-C16)  (cytosol)
   Genes: ERR2230133.contigs.RAST.CDS.857 or ERR2230133.contigs.RAST.CDS.1523
   MetaNetX MNXR28676

17. isohexadecanoyl-phosphatidate cytidylyltransferase (DASYNI16), EC 2.7.7.41
   CTP + proton + 1,2-diisohexadecanoyl-sn-glycerol 3-phosphate (14-methyl-pentadecanoyl, iso-C16) => CDP-1,2-diisohexadecanoylglycerol (14-methyl-pentadecanoyl, iso-C16) + Diphosphate  (cytosol)
   Genes: ERR2230133.contigs.RAST.CDS.83
   MetaNetX MNXR80506

18. isohexadecanoyl-CDPdiacylglycerolsn-glycerol-3-phosphate 3-phosphatidyltransferase (PGSAI16), EC 2.7.8.5
   CDP-1,2-diisohexadecanoylglycerol (14-methyl-pentadecanoyl, iso-C16) + Glycerol 3-phosphate => CMP + proton + Phosphatidylglycerophosphate (14-methylpentadecanoyl, iso-C16)  (cytosol)
   Genes: ERR2230133.contigs.RAST.CDS.872 or ERR2230133.contigs.RAST.CDS.439
   MetaNetX MNXR28721

19. 1-tetradecanoyl-sn-glycerol 3-phosphate O-acyltransferase (n-C12:0) (AGPAT120), EC 2.3.1.51
   1-acyl-sn-glycerol 3-phosphate(2-) + Dodecanoyl-ACP (n-C12:0ACP) => acyl carrier protein + 1,2-didodecanoyl-sn-glycerol 3-phosphate  (cytosol)
   Genes: ERR2230133.contigs.RAST.CDS.857 or ERR2230133.contigs.RAST.CDS.1523
   MetaNetX MNXR68311

20. 2-methylbutanoyl-CoA[acyl-carrier-protein] transferase (2MBCOATA), EC 2.3.1.180
   2-methylbutanoyl-CoA(4-) + acyl carrier protein <=> 2-methylbutanoyl-ACP,2-methylbutyryl-ACP + Coenzyme A  (cytosol)
   MetaNetX MNXR53357

21. 14-methyl-hexa-decanoyl-ACP[acyl-carrier-protein] transferase (AIHPDCOATA), EC 2.3.1.180
   14-methyl-hexa-decanoyl-ACP + Coenzyme A <=> acyl carrier protein + fa12coa,Anteiso-C17:0 CoA Anteisoheptadecanoyl-CoA  (cytosol)
   MetaNetX MNXR53361

22. 15-methyl-hexa-decanoyl-ACP[acyl-carrier-protein] transferase (IHPDCOATA), EC 2.3.1.180
   15-methyl-hexa-decanoyl-ACP + Coenzyme A <=> acyl carrier protein + fa11coa, Iso-C17:0 CoA Isoheptadecanoyl-CoA  (cytosol)
   MetaNetX MNXR53363

23. 3-methylbutanoyl-CoA[acyl-carrier-protein] transferase (IVCOATA), EC 2.3.1.180
   acyl carrier protein + Isovaleryl-CoA <=> 3-methylbutanoyl-ACP,isovaleryl-ACP + Coenzyme A  (cytosol)
   MetaNetX MNXR53358

24. stearyl-ACP[acyl-carrier-protein] transferase (STCOATA), EC 2.3.1.180
   Coenzyme A + Octadecanoyl-ACP (n-C18:0ACP) <=> acyl carrier protein + Stearoyl-CoA (n-C18:0CoA)  (cytosol)
   MetaNetX MNXR53368

25. stearoyl-1-acylglycerol-3-phosphate O-acyltransferase (ACOAAGPAT180), EC 2.3.1.51
   1-octadecanoyl-sn-glycerol 3-phosphate + Stearoyl-CoA (n-C18:0CoA) => Coenzyme A + 1,2-dioctadecanoyl-sn-glycerol 3-phosphate  (cytosol)
   Genes: ERR2230133.contigs.RAST.CDS.857 or ERR2230133.contigs.RAST.CDS.1523
   MetaNetX MNXR94334

26. CDP-diacylglycerol synthetase (n-C18:0) (DASYN180), EC 2.7.7.41
   CTP + proton + 1,2-dioctadecanoyl-sn-glycerol 3-phosphate => CDP-1,2-dioctadecanoylglycerol + Diphosphate  (cytosol)
   Genes: ERR2230133.contigs.RAST.CDS.83
   MetaNetX MNXR82154

27. Phosphatidylglycerol synthase (n-C18:0) (PGSA180), EC 2.7.8.5
   CDP-1,2-dioctadecanoylglycerol + Glycerol 3-phosphate => CMP + proton + Phosphatidylglycerophosphate (dioctadecanoyl, n-C18:0)  (cytosol)
   Genes: ERR2230133.contigs.RAST.CDS.872 or ERR2230133.contigs.RAST.CDS.439
   MetaNetX MNXR69698

28. phosphatidylglycerol phosphate phosphatase (n-C18:0) (PGPP180), EC 3.1.3.27
   Water + Phosphatidylglycerophosphate (dioctadecanoyl, n-C18:0) => Phosphatidylglycerol (dioctadecanoyl, n-C18:0) + hydrogenphosphate  (cytosol)
   MetaNetX MNXR69686

29. stearoyl-cardiolipin synthase (CLPNS180), EC 2.7.8.-
   2 Phosphatidylglycerol (dioctadecanoyl, n-C18:0) <=> cardiolipin (tetraoctadecanoyl, n-C18:0) + Glycerol  (cytosol)
   MetaNetX MNXR80555

30. anteisoheptadecanoyl-cardiolipin synthase (CLPNSAI17), EC 2.7.8.-
   2 Phosphatidylglycerol (14-methyl-hexadecanoyl, anteiso-C17) <=> cardiolipin (14-methyl-hexadecanoyl, anteiso-C17) + Glycerol  (cytosol)
   MetaNetX MNXR80557

31. isoheptadecanoyl-cardiolipin synthase (CLPNSI17), EC 2.7.8.-
   2 Phosphatidylglycerol (15-methyl-hexadecanoyl, iso-C17) <=> cardiolipin (15-methyl-hexadecanoyl, iso-C17) + Glycerol  (cytosol)
   MetaNetX MNXR80556

32. Phosphatidylserine syntase (n-C18:0) (PSSA180), EC 2.7.8.8
   CDP-1,2-dioctadecanoylglycerol + L-serine => CMP + proton + phosphatidylserine (dioctadecanoyl, n-C18:0)  (cytosol)
   MetaNetX MNXR69817

33. Phosphatidylserine decarboxylase (n-C18:0) (PSD180), EC 4.1.1.65
   proton + phosphatidylserine (dioctadecanoyl, n-C18:0) => Carbon dioxide + phosphatidylethanolamine (dioctadecanoyl, n-C18:0)  (cytosol)
   MetaNetX MNXR69806

34. isoheptadecanoyl-1-acylglycerol-3-phosphate O-acyltransferase (ACOAAGPATI17), EC 2.3.1.51
   1-isoheptadecanoyl-sn-glycerol 3-phosphate (15-methyl-hexadecanoyl, iso-C17) + fa11coa, Iso-C17:0 CoA Isoheptadecanoyl-CoA => Coenzyme A + 1,2-diisoheptadecanoyl-sn-glycerol 3-phosphate (15-methyl-hexadecanoyl, iso-C17)  (cytosol)
   Genes: ERR2230133.contigs.RAST.CDS.857 or ERR2230133.contigs.RAST.CDS.1523
   MetaNetX MNXR28672

35. isoheptadecanoyl-phosphatidate cytidylyltransferase (DASYNI17), EC 2.7.7.41
   CTP + proton + 1,2-diisoheptadecanoyl-sn-glycerol 3-phosphate (15-methyl-hexadecanoyl, iso-C17) => CDP-1,2-diisoheptadecanoylglycerol (15-methyl-hexadecanoyl, iso-C17) + Diphosphate  (cytosol)
   Genes: ERR2230133.contigs.RAST.CDS.83
   MetaNetX MNXR80501

36. isoheptadecanoyl-CDPdiacylglycerolsn-glycerol-3-phosphate 3-phosphatidyltransferase (PGSAI17), EC 2.7.8.5
   CDP-1,2-diisoheptadecanoylglycerol (15-methyl-hexadecanoyl, iso-C17) + Glycerol 3-phosphate => CMP + proton + Phosphatidylglycerophosphate (15-methyl-hexadecanoyl, iso-C17)  (cytosol)
   Genes: ERR2230133.contigs.RAST.CDS.439 or ERR2230133.contigs.RAST.CDS.872
   MetaNetX MNXR28716

37. isoheptadecanoyl-Phosphatidylglycerophosphate phosphohydrolase (PGPPI17), EC 3.1.3.27
   Water + Phosphatidylglycerophosphate (15-methyl-hexadecanoyl, iso-C17) => Phosphatidylglycerol (15-methyl-hexadecanoyl, iso-C17) + hydrogenphosphate  (cytosol)
   MetaNetX MNXR28722

38. isoheptadecanoyl-CDPdiacylglycerol-serine O-phosphatidyltransferase (PSSAI17), EC 2.7.8.8
   CDP-1,2-diisoheptadecanoylglycerol (15-methyl-hexadecanoyl, iso-C17) + L-serine => CMP + proton + Phosphatidylserine (15-methyl-hexadecanoyl, iso-C17)  (cytosol)
   MetaNetX MNXR28683

39. isoheptadecanoyl-phosphatidylserine decarboxylase (PSDI17), EC 4.1.1.65
   proton + Phosphatidylserine (15-methyl-hexadecanoyl, iso-C17) => Carbon dioxide + Phosphatidylethanolamine (15-methyl-hexadecanoyl, iso-C17)  (cytosol)
   MetaNetX MNXR28689

40. isoheptadecanoyl-glycerol-3-phosphate O-acyltransferase (G3PATI17), EC 2.3.1.15
   Glycerol 3-phosphate + fa11coa, Iso-C17:0 CoA Isoheptadecanoyl-CoA => 1-isoheptadecanoyl-sn-glycerol 3-phosphate (15-methyl-hexadecanoyl, iso-C17) + Coenzyme A  (cytosol)
   MetaNetX MNXR28662

41. anteisoheptadecanoyl-1-acylglycerol-3-phosphate O-acyltransferase (ACOAAGPATAI17), EC 2.3.1.51
   1-anteisoheptadecanoyl-sn-glycerol 3-phosphate (14-methyl-hexadecanoyl, anteiso-C17) + fa12coa,Anteiso-C17:0 CoA Anteisoheptadecanoyl-CoA => Coenzyme A + 1,2-dianteisoheptadecanoyl-sn-glycerol 3-phosphate (14-methyl-hexadecanoyl, anteiso-C17)  (cytosol)
   Genes: ERR2230133.contigs.RAST.CDS.1523 or ERR2230133.contigs.RAST.CDS.857
   MetaNetX MNXR28671

42. anteisoheptadecanoyl-phosphatidate cytidylyltransferase (DASYNAI17), EC 2.7.7.41
   CTP + proton + 1,2-dianteisoheptadecanoyl-sn-glycerol 3-phosphate (14-methyl-hexadecanoyl, anteiso-C17) => CDP-1,2-dianteisoheptadecanoylglycerol (14-methyl-hexadecanoyl, anteiso-C17) + Diphosphate  (cytosol)
   Genes: ERR2230133.contigs.RAST.CDS.83
   MetaNetX MNXR80502

43. anteisoheptadecanoyl-CDPdiacylglycerolsn-glycerol-3-phosphate 3-phosphatidyltransferase (PGSAAI17), EC 2.7.8.5
   CDP-1,2-dianteisoheptadecanoylglycerol (14-methyl-hexadecanoyl, anteiso-C17) + Glycerol 3-phosphate => CMP + proton + Phosphatidylglycerophosphate (14-methyl-hexadecanoyl, anteiso-C17)  (cytosol)
   Genes: ERR2230133.contigs.RAST.CDS.439 or ERR2230133.contigs.RAST.CDS.872
   MetaNetX MNXR28717

44. anteisoheptadecanoyl-Phosphatidylglycerophosphate phosphohydrolase (PGPPAI17), EC 3.1.3.27
   Water + Phosphatidylglycerophosphate (14-methyl-hexadecanoyl, anteiso-C17) => Phosphatidylglycerol (14-methyl-hexadecanoyl, anteiso-C17) + hydrogenphosphate  (cytosol)
   MetaNetX MNXR28723

45. anteisoheptadecanoyl-CDPdiacylglycerol-serine O-phosphatidyltransferase (PSSAAI17), EC 2.7.8.8
   CDP-1,2-dianteisoheptadecanoylglycerol (14-methyl-hexadecanoyl, anteiso-C17) + L-serine => CMP + proton + Phosphatidylserine (14-methyl-hexadecanoyl, anteiso-C17)  (cytosol)
   MetaNetX MNXR28684

46. anteisoheptadecanoyl-phosphatidylserine decarboxylase (PSDAI17), EC 4.1.1.65
   proton + Phosphatidylserine (14-methyl-hexadecanoyl, anteiso-C17) => Carbon dioxide + Phosphatidylethanolamine (14-methyl-hexadecanoyl, anteiso-C17)  (cytosol)
   MetaNetX MNXR28690

47. anteisoheptadecanoyl-glycerol-3-phosphate O-acyltransferase (G3PATAI17), EC 2.3.1.15
   fa12coa,Anteiso-C17:0 CoA Anteisoheptadecanoyl-CoA + Glycerol 3-phosphate => 1-anteisoheptadecanoyl-sn-glycerol 3-phosphate (14-methyl-hexadecanoyl, anteiso-C17) + Coenzyme A  (cytosol)
   MetaNetX MNXR28663

48. CDP-diacylglycerol synthetase (n-C12:0) (DASYN120), EC 2.7.7.41
   CTP + proton + 1,2-didodecanoyl-sn-glycerol 3-phosphate => CDP-1,2-didodecanoylglycerol + Diphosphate  (cytosol)
   Genes: ERR2230133.contigs.RAST.CDS.83
   MetaNetX MNXR68647

49. Phosphatidylglycerol synthase (n-C12:0) (PGSA120), EC 2.7.8.5
   CDP-1,2-didodecanoylglycerol + Glycerol 3-phosphate => CMP + proton + Phosphatidylglycerophosphate (didodecanoyl, n-C12:0)  (cytosol)
   Genes: ERR2230133.contigs.RAST.CDS.439 or ERR2230133.contigs.RAST.CDS.872
   MetaNetX MNXR69692

50. 1-tetradecanoyl-sn-glycerol 3-phosphate O-acyltransferase (n-C14:0) (AGPAT140), EC 2.3.1.51
   1-tetradecanoyl-sn-glycerol 3-phosphate + Myristoyl-ACP (n-C14:0ACP) => acyl carrier protein + 1,2-ditetradecanoyl-sn-glycerol 3-phosphate  (cytosol)
   Genes: ERR2230133.contigs.RAST.CDS.1523 or ERR2230133.contigs.RAST.CDS.857
   MetaNetX MNXR81582

51. 1-tetradec-7-enoyl-sn-glycerol 3-phosphate O-acyltransferase (n-C14:1) (AGPAT141), EC 2.3.1.51
   1-tetradec-7-enoyl-sn-glycerol 3-phosphate + cis-tetradec-7-enoyl-[acyl-carrier protein] (n-C14:1) => acyl carrier protein + 1,2-ditetradec-7-enoyl-sn-glycerol 3-phosphate  (cytosol)
   Genes: ERR2230133.contigs.RAST.CDS.857 or ERR2230133.contigs.RAST.CDS.1523
   MetaNetX MNXR68313

52. CDP-diacylglycerol synthetase (n-C14:1) (DASYN141), EC 2.7.7.41
   CTP + proton + 1,2-ditetradec-7-enoyl-sn-glycerol 3-phosphate => CDP-1,2-ditetradec-7-enoylglycerol + Diphosphate  (cytosol)
   Genes: ERR2230133.contigs.RAST.CDS.83
   MetaNetX MNXR68649

53. Phosphatidylglycerol synthase (n-C14:1) (PGSA141), EC 2.7.8.5
   CDP-1,2-ditetradec-7-enoylglycerol + Glycerol 3-phosphate => CMP + proton + Phosphatidylglycerophosphate (ditetradec-7-enoyl, n-C14:1)  (cytosol)
   Genes: ERR2230133.contigs.RAST.CDS.872 or ERR2230133.contigs.RAST.CDS.439
   MetaNetX MNXR69694

54. 1-hexadecanoyl-sn-glycerol 3-phosphate O-acyltransferase (n-C16:0) (AGPAT160), EC 2.3.1.51
   1-hexadecanoyl-sn-glycerol 3-phosphate + Palmitoyl-ACP (n-C16:0ACP) => acyl carrier protein + 1,2-dihexadecanoyl-sn-glycerol 3-phosphate  (cytosol)
   Genes: ERR2230133.contigs.RAST.CDS.1523 or ERR2230133.contigs.RAST.CDS.857
   MetaNetX MNXR81583

55. 1-hexadec-7-enoyl-sn-glycerol 3-phosphate O-acyltransferase (n-C16:1) (AGPAT161), EC 2.3.1.51
   1-hexadec-9-enoyl-sn-glycerol 3-phosphate + cis-hexadec-9-enoyl-[acyl-carrier protein] (n-C16:1) => acyl carrier protein + 1,2-dihexadec-9-enoyl-sn-glycerol 3-phosphate  (cytosol)
   Genes: ERR2230133.contigs.RAST.CDS.857 or ERR2230133.contigs.RAST.CDS.1523
   MetaNetX MNXR81585

56. CDP-diacylglycerol synthetase (n-C16:1) (DASYN161), EC 2.7.7.41
   CTP + proton + 1,2-dihexadec-9-enoyl-sn-glycerol 3-phosphate => CDP-1,2-dihexadec-9-enoylglycerol + Diphosphate  (cytosol)
   Genes: ERR2230133.contigs.RAST.CDS.83
   MetaNetX MNXR68652

57. Phosphatidylglycerol synthase (n-C16:1) (PGSA161), EC 2.7.8.5
   CDP-1,2-dihexadec-9-enoylglycerol + Glycerol 3-phosphate => CMP + proton + Phosphatidylglycerophosphate (dihexadec-9-enoyl, n-C16:1)  (cytosol)
   Genes: ERR2230133.contigs.RAST.CDS.439 or ERR2230133.contigs.RAST.CDS.872
   MetaNetX MNXR69697

58. 1-octadec-7-enoyl-sn-glycerol 3-phosphate O-acyltransferase (n-C18:1) (AGPAT181), EC 2.3.1.51
   1-octadec-11-enoyl-sn-glycerol 3-phosphate + cis-octadec-11-enoyl-[acyl-carrier protein] (n-C18:1) => acyl carrier protein + 1,2-dioctadec-11-enoyl-sn-glycerol 3-phosphate  (cytosol)
   Genes: ERR2230133.contigs.RAST.CDS.857 or ERR2230133.contigs.RAST.CDS.1523
   MetaNetX MNXR81588

59. CDP-diacylglycerol synthetase (n-C18:1) (DASYN181), EC 2.7.7.41
   CTP + proton + 1,2-dioctadec-11-enoyl-sn-glycerol 3-phosphate => CDP-1,2-dioctadec-11-enoylglycerol + Diphosphate  (cytosol)
   Genes: ERR2230133.contigs.RAST.CDS.83
   MetaNetX MNXR68654

60. Phosphatidylglycerol synthase (n-C18:1) (PGSA181), EC 2.7.8.5
   CDP-1,2-dioctadec-11-enoylglycerol + Glycerol 3-phosphate => CMP + proton + Phosphatidylglycerophosphate (dioctadec-11-enoyl, n-C18:1)  (cytosol)
   Genes: ERR2230133.contigs.RAST.CDS.872 or ERR2230133.contigs.RAST.CDS.439
   MetaNetX MNXR69699

61. Glycerophosphodiester Phosphodiesterase (Glycerophosphocholine) (GPDDA1), EC 3.1.4.2, 3.1.4.46
   sn-Glycero-3-phosphocholine + Water => Choline + Glycerol 3-phosphate + proton  (cytosol)
   Genes: ERR2230133.contigs.RAST.CDS.735
   Rhea 16064; KEGG R01030; MetaNetX MNXR100410

62. glycerol-3-phosphate acyltransferase (C18:0) (G3PAT180), EC 2.3.1.15
   Glycerol 3-phosphate + Octadecanoyl-ACP (n-C18:0ACP) => 1-octadecanoyl-sn-glycerol 3-phosphate + acyl carrier protein  (cytosol)
   MetaNetX MNXR82926

63. 1-octadecanoyl-sn-glycerol 3-phosphate O-acyltransferase (n-C18:0) (AGPAT180), EC 2.3.1.51
   1-octadecanoyl-sn-glycerol 3-phosphate + Octadecanoyl-ACP (n-C18:0ACP) => acyl carrier protein + 1,2-dioctadecanoyl-sn-glycerol 3-phosphate  (cytosol)
   Genes: ERR2230133.contigs.RAST.CDS.1523 or ERR2230133.contigs.RAST.CDS.857
   MetaNetX MNXR81586

64. Lysophospholipase L1 (2-acylglycerophosphotidate, n-C18:0) (LPLIPAL1A180), EC 3.1.1.5
   1-octadecanoyl-sn-glycerol 3-phosphate + Water => Glycerol 3-phosphate + proton + octadecanoate (n-C18:0)  (cytosol)
   Genes: ERR2230133.contigs.RAST.CDS.1828
   MetaNetX MNXR69336

65. glycerol-3-phosphate cytidylyltransferase (G3PCT), EC 2.7.7.39
   CTP + Glycerol 3-phosphate + proton => CDPglycerol + Diphosphate  (cytosol)
   MetaNetX MNXR99874

66. Glycerol-3-Phosphate Dehydrogenase (NAD) (G3PD1), EC 1.1.1.94
   Glycerol 3-phosphate + Nicotinamide adenine dinucleotide <=> Dihydroxyacetone phosphate + proton + Nicotinamide adenine dinucleotide - reduced  (cytosol)
   Genes: ERR2230133.contigs.RAST.CDS.1522
   MetaNetX MNXR2438

67. glycerol-3-phosphate dehydrogenase (NADP) (G3PD2), EC 1.1.1.94
   Glycerol 3-phosphate + Nicotinamide adenine dinucleotide phosphate => Dihydroxyacetone phosphate + proton + Nicotinamide adenine dinucleotide phosphate - reduced  (cytosol)
   Genes: ERR2230133.contigs.RAST.CDS.1522
   Rhea 11099; KEGG R00844; MetaNetX MNXR99877

68. Lysophospholipase L1 (2-acylglycerophosphotidate, n-C12:0) (LPLIPAL1A120), EC 3.1.1.5
   1-acyl-sn-glycerol 3-phosphate(2-) + Water => laurate + Glycerol 3-phosphate + proton  (cytosol)
   Genes: ERR2230133.contigs.RAST.CDS.1828
   MetaNetX MNXR3269

69. Lysophospholipase L1 (2-acylglycerophosphotidate, n-C14:0) (LPLIPAL1A140), EC 3.1.1.5
   1-tetradecanoyl-sn-glycerol 3-phosphate + Water => Glycerol 3-phosphate + proton + tetradecanoate (n-C14:0)  (cytosol)
   Genes: ERR2230133.contigs.RAST.CDS.1828
   MetaNetX MNXR3270

70. Lysophospholipase L1 (2-acylglycerophosphotidate, n-C14:1) (LPLIPAL1A141), EC 3.1.1.5
   1-tetradec-7-enoyl-sn-glycerol 3-phosphate + Water => Glycerol 3-phosphate + proton + tetradecenoate (n-C14:1)  (cytosol)
   Genes: ERR2230133.contigs.RAST.CDS.1828
   MetaNetX MNXR69333

71. Lysophospholipase L1 (2-acylglycerophosphotidate, n-C16:0) (LPLIPAL1A160), EC 3.1.1.5
   1-hexadecanoyl-sn-glycerol 3-phosphate + Water => Glycerol 3-phosphate + proton + Hexadecanoate (n-C16:0)  (cytosol)
   Genes: ERR2230133.contigs.RAST.CDS.1828
   MetaNetX MNXR69334

72. Lysophospholipase L1 (2-acylglycerophosphotidate, n-C16:1) (LPLIPAL1A161), EC 3.1.1.5
   1-hexadec-9-enoyl-sn-glycerol 3-phosphate + Water => Glycerol 3-phosphate + proton + Hexadecenoate (n-C16:1)  (cytosol)
   Genes: ERR2230133.contigs.RAST.CDS.1828
   MetaNetX MNXR80380

73. Lysophospholipase L1 (2-acylglycerophosphotidate, n-C18:1) (LPLIPAL1A181), EC 3.1.1.5
   1-octadec-11-enoyl-sn-glycerol 3-phosphate + Water => Glycerol 3-phosphate + proton + octadecenoate (n-C18:1)  (cytosol)
   Genes: ERR2230133.contigs.RAST.CDS.1828
   MetaNetX MNXR69337

74. Lysophospholipase L1 (2-acylglycerophosphoethanolamine, n-C12:0) (LPLIPAL1E120), EC 3.1.1.5
   1-Acyl-sn-glycero-3-phosphoethanolamine (n-C12:0) + Water => laurate + sn-Glycero-3-phosphoethanolamine + proton  (cytosol)
   Genes: ERR2230133.contigs.RAST.CDS.1828
   MetaNetX MNXR94194

75. Glycerophosphodiester phosphodiesterase (Glycerophosphoethanolamine) (GPDDA2), EC 3.1.4.46
   sn-Glycero-3-phosphoethanolamine + Water => Ethanolamine + Glycerol 3-phosphate + proton  (cytosol)
   Genes: ERR2230133.contigs.RAST.CDS.735
   MetaNetX MNXR2803

76. Lysophospholipase L1 (2-acylglycerophosphoethanolamine, n-C14:0) (LPLIPAL1E140), EC 3.1.1.5
   1-Acyl-sn-glycero-3-phosphoethanolamine (n-C14:0) + Water => sn-Glycero-3-phosphoethanolamine + proton + tetradecanoate (n-C14:0)  (cytosol)
   Genes: ERR2230133.contigs.RAST.CDS.1828
   MetaNetX MNXR3277

77. Lysophospholipase L1 (2-acylglycerophosphoethanolamine, n-C14:1) (LPLIPAL1E141), EC 3.1.1.5
   1-Acyl-sn-glycero-3-phosphoethanolamine (n-C14:1) + Water => sn-Glycero-3-phosphoethanolamine + proton + tetradecenoate (n-C14:1)  (cytosol)
   Genes: ERR2230133.contigs.RAST.CDS.1828
   MetaNetX MNXR94195

78. Lysophospholipase L1 (2-acylglycerophosphoethanolamine, n-C16:0) (LPLIPAL1E160), EC 3.1.1.5
   1-Acyl-sn-glycero-3-phosphoethanolamine (n-C16:0) + Water => sn-Glycero-3-phosphoethanolamine + proton + Hexadecanoate (n-C16:0)  (cytosol)
   Genes: ERR2230133.contigs.RAST.CDS.1828
   MetaNetX MNXR3279

79. Lysophospholipase L1 (2-acylglycerophosphoethanolamine, n-C16:1) (LPLIPAL1E161), EC 3.1.1.5
   1-Acyl-sn-glycero-3-phosphoethanolamine (n-C16:1) + Water => sn-Glycero-3-phosphoethanolamine + proton + Hexadecenoate (n-C16:1)  (cytosol)
   Genes: ERR2230133.contigs.RAST.CDS.1828
   MetaNetX MNXR94196

80. Lysophospholipase L1 (2-acylglycerophosphoethanolamine, n-C18:0) (LPLIPAL1E180), EC 3.1.1.5
   1-Acyl-sn-glycero-3-phosphoethanolamine (n-C18:0) + Water => sn-Glycero-3-phosphoethanolamine + proton + octadecanoate (n-C18:0)  (cytosol)
   Genes: ERR2230133.contigs.RAST.CDS.1828
   MetaNetX MNXR80382

81. Lysophospholipase L1 (2-acylglycerophosphoethanolamine, n-C18:1) (LPLIPAL1E181), EC 3.1.1.5
   1-Acyl-sn-glycero-3-phosphoethanolamine (n-C18:1) + Water => sn-Glycero-3-phosphoethanolamine + proton + octadecenoate (n-C18:1)  (cytosol)
   Genes: ERR2230133.contigs.RAST.CDS.1828
   MetaNetX MNXR80383

82. Lysophospholipase L1 (2-acylglycerophosphoglycerol, n-C12:0) (LPLIPAL1G120), EC 3.1.1.5
   1-Acyl-sn-glycero-3-phosphoglycerol (n-C12:0) + Water => laurate + Glycerophosphoglycerol + proton  (cytosol)
   Genes: ERR2230133.contigs.RAST.CDS.1828
   MetaNetX MNXR94197

83. Glycerophosphodiester phosphodiesterase (Glycerophosphoglycerol) (GPDDA4), EC 3.1.4.46
   Glycerophosphoglycerol + Water => Glycerol 3-phosphate + Glycerol + proton  (cytosol)
   Genes: ERR2230133.contigs.RAST.CDS.735
   MetaNetX MNXR69183

84. Lysophospholipase L1 (2-acylglycerophosphoglycerol, n-C14:0) (LPLIPAL1G140), EC 3.1.1.5
   1-Acyl-sn-glycero-3-phosphoglycerol (n-C14:0) + Water => Glycerophosphoglycerol + proton + tetradecanoate (n-C14:0)  (cytosol)
   Genes: ERR2230133.contigs.RAST.CDS.1828
   MetaNetX MNXR94198

85. Lysophospholipase L1 (2-acylglycerophosphoglycerol, n-C14:1) (LPLIPAL1G141), EC 3.1.1.5
   1-Acyl-sn-glycero-3-phosphoglycerol (n-C14:1) + Water => Glycerophosphoglycerol + proton + tetradecenoate (n-C14:1)  (cytosol)
   Genes: ERR2230133.contigs.RAST.CDS.1828
   MetaNetX MNXR94199

86. Lysophospholipase L1 (2-acylglycerophosphoglycerol, n-C16:0) (LPLIPAL1G160), EC 3.1.1.5
   1-Acyl-sn-glycero-3-phosphoglycerol (n-C16:0) + Water => Glycerophosphoglycerol + proton + Hexadecanoate (n-C16:0)  (cytosol)
   Genes: ERR2230133.contigs.RAST.CDS.1828
   MetaNetX MNXR94200

87. Lysophospholipase L1 (2-acylglycerophosphoglycerol, n-C16:1) (LPLIPAL1G161), EC 3.1.1.5
   1-Acyl-sn-glycero-3-phosphoglycerol (n-C16:1) + Water => Glycerophosphoglycerol + proton + Hexadecenoate (n-C16:1)  (cytosol)
   Genes: ERR2230133.contigs.RAST.CDS.1828
   MetaNetX MNXR94201

88. Lysophospholipase L1 (2-acylglycerophosphoglycerol, n-C18:0) (LPLIPAL1G180), EC 3.1.1.5
   1-Acyl-sn-glycero-3-phosphoglycerol (n-C18:0) + Water => Glycerophosphoglycerol + proton + octadecanoate (n-C18:0)  (cytosol)
   Genes: ERR2230133.contigs.RAST.CDS.1828
   MetaNetX MNXR94202

89. Lysophospholipase L1 (2-acylglycerophosphoglycerol, n-C18:1) (LPLIPAL1G181), EC 3.1.1.5
   1-Acyl-sn-glycero-3-phosphoglycerol (n-C18:1) + Water => Glycerophosphoglycerol + proton + octadecenoate (n-C18:1)  (cytosol)
   Genes: ERR2230133.contigs.RAST.CDS.1828
   MetaNetX MNXR69346

90. Lysophospholipase L2 (2-acylglycerophosphotidate, n-C12:0) (LPLIPAL2A120), EC 3.1.1.5
   2-dodecanoyl-sn-glycerol 3-phosphate + Water => laurate + Glycerol 3-phosphate + 2 proton  (cytosol)
   Genes: ERR2230133.contigs.RAST.CDS.1828
   MetaNetX MNXR69347

91. Lysophospholipase L2 (2-acylglycerophosphotidate, n-C14:0) (LPLIPAL2A140), EC 3.1.1.5
   2-tetradecanoyl-sn-glycerol 3-phosphate + Water => Glycerol 3-phosphate + 2 proton + tetradecanoate (n-C14:0)  (cytosol)
   Genes: ERR2230133.contigs.RAST.CDS.1828
   MetaNetX MNXR69348

92. Lysophospholipase L2 (2-acylglycerophosphotidate, n-C14:1) (LPLIPAL2A141), EC 3.1.1.5
   2-tetradec-7-enoyl-sn-glycerol 3-phosphate + Water => Glycerol 3-phosphate + 2 proton + tetradecenoate (n-C14:1)  (cytosol)
   Genes: ERR2230133.contigs.RAST.CDS.1828
   MetaNetX MNXR69349

93. Lysophospholipase L2 (2-acylglycerophosphotidate, n-C16:0) (LPLIPAL2A160), EC 3.1.1.5
   2-hexadecanoyl-sn-glycerol 3-phosphate + Water => Glycerol 3-phosphate + 2 proton + Hexadecanoate (n-C16:0)  (cytosol)
   Genes: ERR2230133.contigs.RAST.CDS.1828
   MetaNetX MNXR83224

94. Lysophospholipase L2 (2-acylglycerophosphotidate, n-C16:1) (LPLIPAL2A161), EC 3.1.1.5
   2-hexadec-9-enoyl-sn-glycerol 3-phosphate + Water => Glycerol 3-phosphate + 2 proton + Hexadecenoate (n-C16:1)  (cytosol)
   Genes: ERR2230133.contigs.RAST.CDS.1828
   MetaNetX MNXR80385

95. Lysophospholipase L2 (2-acylglycerophosphotidate, n-C18:0) (LPLIPAL2A180), EC 3.1.1.5
   2-octadecanoyl-sn-glycerol 3-phosphate + Water => Glycerol 3-phosphate + 2 proton + octadecanoate (n-C18:0)  (cytosol)
   Genes: ERR2230133.contigs.RAST.CDS.1828
   MetaNetX MNXR83225

96. Lysophospholipase L2 (2-acylglycerophosphotidate, n-C18:1) (LPLIPAL2A181), EC 3.1.1.5
   2-octadec-11-enoyl-sn-glycerol 3-phosphate + Water => Glycerol 3-phosphate + 2 proton + octadecenoate (n-C18:1)  (cytosol)
   Genes: ERR2230133.contigs.RAST.CDS.1828
   MetaNetX MNXR69352

97. Lysophospholipase L2 (2-acylglycerophosphoethanolamine, n-C12:0) (LPLIPAL2E120), EC 3.1.1.5
   2-Acyl-sn-glycero-3-phosphoethanolamine (n-C12:0) + Water => laurate + sn-Glycero-3-phosphoethanolamine + proton  (cytosol)
   Genes: ERR2230133.contigs.RAST.CDS.1828
   MetaNetX MNXR94217

98. Lysophospholipase L2 (2-acylglycerophosphoethanolamine, n-C14:0) (LPLIPAL2E140), EC 3.1.1.5
   2-Acyl-sn-glycero-3-phosphoethanolamine (n-C14:0) + Water => sn-Glycero-3-phosphoethanolamine + proton + tetradecanoate (n-C14:0)  (cytosol)
   Genes: ERR2230133.contigs.RAST.CDS.1828
   MetaNetX MNXR3312

99. Lysophospholipase L2 (2-acylglycerophosphoethanolamine, n-C14:1) (LPLIPAL2E141), EC 3.1.1.5
   2-Acyl-sn-glycero-3-phosphoethanolamine (n-C14:1) + Water => sn-Glycero-3-phosphoethanolamine + proton + tetradecenoate (n-C14:1)  (cytosol)
   Genes: ERR2230133.contigs.RAST.CDS.1828
   MetaNetX MNXR94218

100. Lysophospholipase L2 (2-acylglycerophosphoethanolamine, n-C16:0) (LPLIPAL2E160), EC 3.1.1.5
   2-Acyl-sn-glycero-3-phosphoethanolamine (n-C16:0) + Water => sn-Glycero-3-phosphoethanolamine + proton + Hexadecanoate (n-C16:0)  (cytosol)
   Genes: ERR2230133.contigs.RAST.CDS.1828
   MetaNetX MNXR69370

101. Lysophospholipase L2 (2-acylglycerophosphoethanolamine, n-C16:1) (LPLIPAL2E161), EC 3.1.1.5
   2-Acyl-sn-glycero-3-phosphoethanolamine (n-C16:1) + Water => sn-Glycero-3-phosphoethanolamine + proton + Hexadecenoate (n-C16:1)  (cytosol)
   Genes: ERR2230133.contigs.RAST.CDS.1828
   MetaNetX MNXR94219

102. Lysophospholipase L2 (2-acylglycerophosphoethanolamine, n-C18:0) (LPLIPAL2E180), EC 3.1.1.5
   2-Acyl-sn-glycero-3-phosphoethanolamine (n-C18:0) + Water => sn-Glycero-3-phosphoethanolamine + proton + octadecanoate (n-C18:0)  (cytosol)
   Genes: ERR2230133.contigs.RAST.CDS.1828
   MetaNetX MNXR69371

103. Lysophospholipase L2 (2-acylglycerophosphoethanolamine, n-C18:1) (LPLIPAL2E181), EC 3.1.1.5
   2-Acyl-sn-glycero-3-phosphoethanolamine (n-C18:1) + Water => sn-Glycero-3-phosphoethanolamine + proton + octadecenoate (n-C18:1)  (cytosol)
   Genes: ERR2230133.contigs.RAST.CDS.1828
   MetaNetX MNXR94220

104. Lysophospholipase L2 (2-acylglycerophosphoglycerol, n-C12:0) (LPLIPAL2G120), EC 3.1.1.5
   2-Acyl-sn-glycero-3-phosphoglycerol (n-C12:0) + Water => laurate + Glycerophosphoglycerol + proton  (cytosol)
   Genes: ERR2230133.contigs.RAST.CDS.1828
   MetaNetX MNXR94221

105. Lysophospholipase L2 (2-acylglycerophosphoglycerol, n-C14:0) (LPLIPAL2G140), EC 3.1.1.5
   2-Acyl-sn-glycero-3-phosphoglycerol (n-C14:0) + Water => Glycerophosphoglycerol + proton + tetradecanoate (n-C14:0)  (cytosol)
   Genes: ERR2230133.contigs.RAST.CDS.1828
   MetaNetX MNXR94222

106. Lysophospholipase L2 (2-acylglycerophosphoglycerol, n-C14:1) (LPLIPAL2G141), EC 3.1.1.5
   2-Acyl-sn-glycero-3-phosphoglycerol (n-C14:1) + Water => Glycerophosphoglycerol + proton + tetradecenoate (n-C14:1)  (cytosol)
   Genes: ERR2230133.contigs.RAST.CDS.1828
   MetaNetX MNXR94223

107. Lysophospholipase L2 (2-acylglycerophosphoglycerol, n-C16:0) (LPLIPAL2G160), EC 3.1.1.5
   2-Acyl-sn-glycero-3-phosphoglycerol (n-C16:0) + Water => Glycerophosphoglycerol + proton + Hexadecanoate (n-C16:0)  (cytosol)
   Genes: ERR2230133.contigs.RAST.CDS.1828
   MetaNetX MNXR94224

108. Lysophospholipase L2 (2-acylglycerophosphoglycerol, n-C16:1) (LPLIPAL2G161), EC 3.1.1.5
   2-Acyl-sn-glycero-3-phosphoglycerol (n-C16:1) + Water => Glycerophosphoglycerol + proton + Hexadecenoate (n-C16:1)  (cytosol)
   Genes: ERR2230133.contigs.RAST.CDS.1828
   MetaNetX MNXR94225

109. Lysophospholipase L2 (2-acylglycerophosphoglycerol, n-C18:0) (LPLIPAL2G180), EC 3.1.1.5
   2-Acyl-sn-glycero-3-phosphoglycerol (n-C18:0) + Water => Glycerophosphoglycerol + proton + octadecanoate (n-C18:0)  (cytosol)
   Genes: ERR2230133.contigs.RAST.CDS.1828
   MetaNetX MNXR94226

110. Lysophospholipase L2 (2-acylglycerophosphoglycerol, n-C18:1) (LPLIPAL2G181), EC 3.1.1.5
   2-Acyl-sn-glycero-3-phosphoglycerol (n-C18:1) + Water => Glycerophosphoglycerol + proton + octadecenoate (n-C18:1)  (cytosol)
   Genes: ERR2230133.contigs.RAST.CDS.1828
   MetaNetX MNXR94227